Pathway: O-Antigen repeat unit biosynthesis - Frateuria edaphi
KEGG pathway fed00542
Organism: Frateuria edaphi (Prokaryotes > Bacteria > other Gammaproteobacteria > Frateuria)
The steps and any description are KEGG's general ones. This genome's genes are matched to them by orthology.
Class: Metabolism > Glycan biosynthesis and metabolism

[Genes]
LQ772_01835: undecaprenyl/decaprenyl-phosphate alpha-N-acetylglucosaminyl 1-phosphate transferase [K02851; EC 2.7.8.33, 2.7.8.35]
